Protein degradation > 26S proteasome > regulatory particle > non-ATPase subunits > RPN10 regulatory component
Cyanidioschyzon merolae, MapMan bin assignment (Mercator4 X4, Ensembl Plants 39)

Identifier: 19.2.2.2.9
Parent bin: Protein degradation > 26S proteasome > regulatory particle > non-ATPase subunits

Genes assigned to this bin (1):
- CYME_CMO235C (26S proteasome regulatory subunit RPN10)
